# mRNA surveillance pathway - Liolophura japonica (common chiton)
KEGG pathway ljp03015
Organism: Liolophura japonica (common chiton) (Eukaryotes > Animals > other Protostomes > Mollusks)
Projected from a reference pathway through KEGG orthologs, so not all of it need apply to this organism.
Only part of this genome's gene assignments is listed here.
Class: Genetic Information Processing > Translation

## Interactions and regulation (reference wiring, genes placed by orthology)
* Key: -> activation, -| inhibition, => induced expression, =| repressed expression, --- binding, -+- dissociation, ..> indirect effect, -/- lost interaction, ... state change.
* 135472390 [NCBP1] --- 135479174 [NCBP2]; 135472297 [UPF1]
* 135475237 [NUDT21] --- 135466441 [CPSF6_7]
* the complex of 135473728 [FIP1L1] + 135469171 [CPSF3] + 135466454 [CPSF2] + 135465548 [CPSF1] + 135481913 [CPSF4] --- the complex of 135475647 [PFS2] + 135470160 [WDR82] + 135466193 [PPP1C] + 135474982 [SSU72]
* 135466754 [NXF] --- 135473996 [NXT1_2]
* 135466286 [SYMPK] --- the complex of 135465692 [CSTF1] + 135477586 [CSTF2] + 135469185 [CSTF3]
* 135467767 [ETF1] --- the complex of 135472297 [UPF1] + 135470015 [UPF2]
* the complex of 135472297 [UPF1] + 135470015 [UPF2] --- 135462148 [ERF3]
* 135461802 [SMG1] --- 135461975 [PPP2C]/135463597 [PPP2R1]/135466436 [PPP2R2]; 135480315 [SMG7]
* 135461802 [SMG1] -> 135472297 [UPF1] (phosphorylation, binding/association)
* 135480315 [SMG7] --- 135473576 [SMG5]; 135472297 [UPF1]
* 135473576 [SMG5] --- 135472297 [UPF1]
* 135461975 [PPP2C]/135463597 [PPP2R1]/135466436 [PPP2R2] --- 135473576 [SMG5]; 135476234 [SMG6]
* 135476234 [SMG6] --- 135472297 [UPF1]
* 135469842 [HBS1] --- 135476507 [PELO]

## Genes
* 135475202: mRNA (guanine-N7-)-methyltransferase [K00565; EC 2.1.1.56]
* 135467767: peptide chain release factor subunit 1 [K03265]
* 135462148: peptide chain release factor subunit 3 [K03267]
* 135463597: serine/threonine-protein phosphatase 2A regulatory subunit A [K03456]
* 135466436: serine/threonine-protein phosphatase 2A regulatory subunit B [K04354]
* 135461975: serine/threonine-protein phosphatase 2A catalytic subunit beta isoform [K04382; EC 3.1.3.16]
* 135466286: symplekin [K06100]
* 135466193: LOW QUALITY PROTEIN: serine/threonine-protein phosphatase PP1-beta catalytic subunit-like [K06269; EC 3.1.3.16]
* 135476507: protein pelota [K06965]
* 135461802: serine/threonine-protein kinase SMG1 [K08873; EC 2.7.11.1]
* 135476234: protein SMG6 [K11124; EC 3.1.-.-]
* 135473576: protein SMG5 [K11125]
* 135480157: ATP-dependent RNA helicase UAP56/SUB2 [K12812; EC 5.6.2.7]
* 135473960: RNA-binding protein 8A [K12876]
* 135471124: protein mago nashi [K12877]
* 135482043: THO complex subunit 4 [K12881]
* 135472390: nuclear cap-binding protein subunit 1 [K12882]
* 135479174: nuclear cap-binding protein subunit 2 [K12883]
* 135466145: ATP-dependent RNA helicase [K13025; EC 5.6.2.7]
* 135467059: pinin [K13114]
* 135463652: mRNA-capping enzyme [K13917; EC 2.7.7.50, 3.6.1.74]
* 135466754: nuclear RNA export factor [K14284]
* 135473996: NTF2-related export protein 1/2 [K14285]
* 135478011: partner of Y14 and mago [K14294]
* 135461307: histone deacetylase complex subunit SAP18 [K14324]
* 135482136: RNA-binding protein with serine-rich domain 1 [K14325]
* 135472297: regulator of nonsense transcripts 1 [K14326; EC 5.6.2.5, 5.6.2.3]
* 135470015: regulator of nonsense transcripts 2 [K14327]
* 135466191: poly(A) polymerase [K14376; EC 2.7.7.19]
* 135474887: polyadenylate-binding protein 2 [K14396]
* 135475237: cleavage and polyadenylation specificity factor subunit 5 [K14397]
* 135466441: cleavage and polyadenylation specificity factor subunit 6/7 [K14398]
* 135477512: polyribonucleotide 5'-hydroxyl-kinase [K14399; EC 2.7.1.78]
* 135465548: cleavage and polyadenylation specificity factor subunit 1 [K14401]
* 135466454: cleavage and polyadenylation specificity factor subunit 2 [K14402]
* 135469171: cleavage and polyadenylation specificity factor subunit 3 [K14403; EC 3.1.27.-]
* 135481913: cleavage and polyadenylation specificity factor subunit 4 [K14404]
* 135473728: pre-mRNA 3'-end-processing factor FIP1 [K14405]
* 135465692: cleavage stimulation factor subunit 1 [K14406]
* 135477586: cleavage stimulation factor subunit 2 [K14407]
* 135469185: cleavage stimulation factor subunit 3 [K14408]
* 135480315: protein SMG7 [K14409]
* 135476764: RNA-binding protein Musashi homolog Rbp6-like isoform X1 [K14411]
* 135469842: elongation factor 1 alpha-like protein [K14416]
* 135470160: COMPASS component SWD2 [K14962]
* 135475647: polyadenylation factor subunit 2 [K15542]
* 135474982: RNA polymerase II subunit A C-terminal domain phosphatase SSU72 [K15544; EC 3.1.3.16]
* 135474777: ATP-dependent RNA helicase DDX19/DBP5 [K18655; EC 5.6.2.7]
* 135474895: TAR DNA-binding protein 43 [K23600]
